Organism: Oceanomicrobium pacificus. Proteins placed by automatic annotation (unreviewed entries).

Sub-pathway: L-leucine from 3-methyl-2-oxobutanoate
Step 1 of 4: 2-isopropylmalate synthase (EC 2.3.3.13). Genes: leuA (GSH16_04245, A0A6B0TS63)
  3-methyl-2-oxobutanoate + acetyl-CoA + H2O = (2S)-2-isopropylmalate + CoA + H(+) [RHEA:21524]
Step 2 of 4: 3-isopropylmalate dehydratase (EC 4.2.1.33). Genes: leuC (GSH16_04020, A0A6B0TTP2), leuD (GSH16_04015, A0A6B0U0D7)
  (2R,3S)-3-isopropylmalate = (2S)-2-isopropylmalate [RHEA:32287]
Step 3 of 4: 3-isopropylmalate dehydrogenase (EC 1.1.1.85). Genes: leuB (GSH16_03990, A0A6B0TL41)
  (2R,3S)-3-isopropylmalate + NAD(+) = 4-methyl-2-oxopentanoate + CO2 + NADH [RHEA:32271]
Step 4 of 4: branched-chain-amino-acid transaminase (EC 2.6.1.42). Genes: ilvE (GSH16_05845, A0A6B0TKC4)
  L-isoleucine + 2-oxoglutarate = (S)-3-methyl-2-oxopentanoate + L-glutamate [RHEA:24801]
  L-valine + 2-oxoglutarate = 3-methyl-2-oxobutanoate + L-glutamate [RHEA:24813]
  L-leucine + 2-oxoglutarate = 4-methyl-2-oxopentanoate + L-glutamate [RHEA:18321]

Pathway: L-leucine biosynthesis (amino-acid biosynthesis) in Oceanomicrobium pacificus.
